Motor proteins - Drosophila miranda
KEGG pathway dmn04814
Organism: Drosophila miranda (Eukaryotes > Animals > Insects > Diptera)
The steps and any description are KEGG's general ones. This genome's genes are matched to them by orthology.
Class: Cellular Processes > Cell motility

Genes
* Dhc64C (108151815): dynein heavy chain, cytoplasmic isoform X5 [K10413]
* btv (108162392): cytoplasmic dynein 2 heavy chain 1 isoform X1 [K10414]
* 108154946: cytoplasmic dynein 1 intermediate chain isoform X6 [K10415]
* 108157854: cytoplasmic dynein 1 light intermediate chain 1-like [K10416]
* Dlic (108158934): cytoplasmic dynein 1 light intermediate chain 1 [K10416]
* 108162549: cytoplasmic dynein 2 light intermediate chain 1 [K10417]
* 108160308: dynein light chain 1, cytoplasmic [K10418]
* Cdlc2 (108161378): dynein light chain 1, cytoplasmic [K10418]
* 108156580: dynein light chain roadblock-type 1 [K10419]
* 108159433: uncharacterized protein LOC108159433 isoform X1 [K10419]
* 108160808: dynein light chain roadblock-type 1 [K10419]
* 108160891: dynein light chain roadblock-type 1 [K10419]
* 108160892: dynein light chain roadblock-type 2 [K10419]
* robl37BC (108161257): dynein light chain roadblock-type 2 [K10419]
* robl22E (108163354): dynein light chain roadblock-type 2 [K10419]
* 108164023: dynein light chain roadblock-type 1 [K10419]
* 117188190: dynein light chain roadblock-type 1 [K10419]
* 117188217: dynein light chain roadblock-type 1-like [K10419]
* 117188262: dynein light chain roadblock-type 1-like [K10419]
* 117190269: uncharacterized protein LOC117190269 isoform X1 [K10419]
* 117190270: uncharacterized protein LOC117190270 isoform X1 [K10419]
* 117190278: dynein light chain roadblock-type 1-like isoform X1 [K10419]
* 117190279: dynein light chain roadblock-type 1-like [K10419]
* 117190280: dynein light chain roadblock-type 1-like [K10419]
* 117190281: dynein light chain roadblock-type 1-like [K10419]
* 117190282: dynein light chain roadblock-type 1-like [K10419]
* 117190283: dynein light chain roadblock-type 1-like [K10419]
* 117190284: dynein light chain roadblock-type 1-like [K10419]
* 117190285: dynein light chain roadblock-type 1-like [K10419]
* 117190286: dynein light chain roadblock-type 1-like [K10419]
* 117190287: dynein light chain roadblock-type 1-like [K10419]
* 117190288: dynein light chain roadblock-type 1-like [K10419]
* 117190289: dynein light chain roadblock-type 1-like [K10419]
* 117190290: dynein light chain roadblock-type 1-like [K10419]
* 117190291: dynein light chain roadblock-type 1-like [K10419]
* 117190292: dynein light chain roadblock-type 1-like [K10419]
* 117190294: dynein light chain roadblock-type 1-like [K10419]
* 117190295: dynein light chain roadblock-type 1-like [K10419]
* 117190297: uncharacterized protein LOC117190297 [K10419]
* 117190298: uncharacterized protein LOC117190298 [K10419]
* 117190299: uncharacterized protein LOC117190299 [K10419]
* 117190300: uncharacterized protein LOC117190300 isoform X1 [K10419]
* 117190301: uncharacterized protein LOC117190301 isoform X1 [K10419]
* 117191693: dynein light chain roadblock-type 1-like [K10419]
* 117194956: dynein light chain roadblock-type 1-like [K10419]
* 117194957: dynein light chain roadblock-type 2-like [K10419]
* 117194961: dynein light chain roadblock-type 1-like [K10419]
* 117194962: dynein light chain roadblock-type 2-like [K10419]
* Dlc90F (108156972): dynein light chain Tctex-type [K10420]
* Dhc62B (108152667): dynein heavy chain 12, axonemal [K10408]
* Dnah3 (108153309): dynein heavy chain 3, axonemal [K10408]
* Dhc16F (108156531): dynein heavy chain 6, axonemal [K10408]
* 108156532: dynein beta chain, ciliary [K10408]
* 108156533: dynein beta chain, ciliary [K10408]
* Dhc98D (108157217): dynein heavy chain 10, axonemal [K10408]
* Dhc1 (108157510): dynein heavy chain 5, axonemal [K10408]
* Dhc93AB (108157515): dynein beta chain, ciliary [K10408]
* Dhc36C (108162312): dynein heavy chain 7, axonemal isoform X1 [K10408]
* kl-3 (108164459): dynein heavy chain 8, axonemal isoform X1 [K10408]
* kl-2 (117189225): dynein heavy chain 2, axonemal isoform X1 [K10408]
* 108158355: dynein intermediate chain 2, ciliary [K10409]
* Dnai2 (108152503): dynein intermediate chain 3, ciliary [K11143]
* 108164850: dynein intermediate chain 3, ciliary [K11143]
* mmm (108153530): WD repeat-containing protein 63 [K24722]
* Dic61B (108152589): WD repeat-containing protein 78 [K24723]
* 108153211: WD repeat-containing protein 78 [K24723]
* Dnali1 (108155823): putative inner dynein arm light chain, axonemal [K10410]
* 108159280: dynein light chain 1, axonemal [K10411]
* 108161556: dynein light chain 1, axonemal [K10411]
* 108159333: dynein light chain 4, axonemal [K10412]
* 117191930: dynein light chain 4, axonemal-like [K10412]
* DCTN1-p150 (108151233): dynactin subunit 1 [K04648]
* 108160631: dynactin subunit 2 [K10424]
* DCTN2-p50 (117188196): dynactin subunit 2 [K10424]
* DCTN3-p24 (108160552): uncharacterized protein LOC108160552 [K10425]
* 117190844: uncharacterized protein LOC117190844 [K10425]
* 108158655: dynactin subunit 4 [K10426]
* DCTN5-p25 (108162493): dynactin subunit 5 [K10427]
* DCTN6-p27 (108161928): dynactin subunit 6 [K10428]
* Arp1 (108155657): actin-related protein 1 [K16575]
* Arp10 (108161444): actin-related protein 10 [K16576]
* 108158862: F-actin-capping protein subunit alpha [K10364]
* 117188381: F-actin-capping protein subunit alpha [K10364]
* cpb (108162675): F-actin-capping protein subunit beta [K10365]
* 108151236: bicaudal D-related protein homolog isoform X1 [K16756]
* hook (108163619): protein hook [K16536]
* alphaTub67C (108152982): tubulin alpha-4 chain [K07374]
* 108154949: tubulin alpha-3 chain [K07374]
* alphaTub84B (108155180): tubulin alpha-1 chain [K07374]
* betaTub97EF (108154903): tubulin beta chain [K07375]
* betaTub85D (108155784): tubulin beta-2 chain [K07375]
* 108160223: tubulin beta-1 chain [K07375]
* 108160444: tubulin beta-3 chain [K07375]
* betaTub65B (108164779): probable tubulin beta chain CG32396 [K07375]
* 117187257: tubulin beta-2 chain [K07375]
* 117188092: tubulin beta-3 chain [K07375]
* 117192706: tubulin beta-1 chain-like [K07375]
* 108163114: tubulin gamma-2 chain [K10389]
* gammaTub23C (108163177): tubulin gamma-1 chain [K10389]
* gammaTub37C (117189161): tubulin gamma-2 chain [K10389]
* 117189162: tubulin gamma-2 chain [K10389]
* 108159269: kinesin heavy chain [K10396; EC 5.6.1.3]
* 117188488: kinesin heavy chain [K10396; EC 5.6.1.3]
* Klc (108151908): kinesin light chain [K10407]
* Klp64D (108151475): kinesin-like protein KIF3A [K10394]
* Klp68D (108151400): kinesin-like protein Klp68D [K20196]
* Kap3 (108164633): kinesin-associated protein 3 isoform X1 [K25388]
* Kif3C (108164498): osmotic avoidance abnormal protein 3 isoform X2 [K20198]
* 108159551: kinesin-like protein unc-104 isoform X2 [K10392]
* 117192975: kinesin-like protein unc-104 isoform X1 [K10392]
* 108159355: kinesin-like protein KIF13A isoform X3 [K17914]
* 108160467: mastermind-like protein 2 [K17914]
* 117192547: LOW QUALITY PROTEIN: kinesin-like protein KIF13A [K17914]
* 117192797: RNA-binding protein 33-like [K17914]
* neb (108161999): kinesin-like protein KIF14 isoform X1 [K17915]
* Klp98A (108156287): kinesin-like protein Klp98A isoform X1 [K17916]
* Klp3A (108162699): chromosome-associated kinesin KIF4 [K10395]
* Klp31E (108163264): kinesin-like protein KIF21A isoform X1 [K24185]
* 108152222: kinesin-like protein Klp61F [K10398]
* Klp61F (117185895): kinesin-like protein Klp61F [K10398]
* 117186187: kinesin-like protein Klp61F [K10398]
* 117194537: LOW QUALITY PROTEIN: kinesin-like protein Klp61F [K10398]
* 117194853: kinesin-like protein Klp61F [K10398]
* 108155394: kinesin-like protein subito [K10402]
* 108158058: kinesin-like protein subito [K10402]
* 108160576: kinesin-like protein subito [K10402]
* 117187404: kinesin-like protein subito [K10402]
* 117188050: kinesin-like protein subito [K10402]
* 117188189: kinesin-like protein subito [K10402]
* 117188192: kinesin-like protein subito [K10402]
* 117188193: kinesin-like protein subito [K10402]
* 117188202: kinesin-like protein subito [K10402]
* 117188206: kinesin-like protein subito [K10402]
* 117188211: kinesin-like protein subito [K10402]
* 117188212: kinesin-like protein subito [K10402]
* 117194105: kinesin-like protein subito [K10402]
* 117194106: kinesin-like protein subito [K10402]
* 117194107: kinesin-like protein subito [K10402]
* 117194108: kinesin-like protein subito isoform X1 [K10402]
* 117194109: kinesin-like protein subito [K10402]
* 117194119: kinesin-like protein subito [K10402]
* pav (108151344): kinesin-like protein KIF23 [K17387]
* cmet (108161856): centromere-associated protein E isoform X1 [K11498]
* Klp67A (108152284): kinesin-like protein KIF18A [K10401]
* Kif19A (108155470): kinesin-like protein KIF19 isoform X1 [K26157]
* 108162374: kinesin-like protein GA13060 [K10404]
* Klp54D (108158389): kinesin-like protein KIF12 isoform X1 [K10399]
* 117189445: kinesin-like protein KIF12 [K10399]
* Klp10A (108153322): kinesin-like protein Klp10A [K10393]
* 108159378: kinesin-like protein Klp59C [K10393]
* 117191814: kinesin-like protein Klp59C isoform X1 [K10393]
* 108155448: protein claret segregational [K10405; EC 5.6.1.4]
* Myo61F (108151201): unconventional myosin IC isoform X1 [K10356]
* Myo95E (108156368): unconventional myosin-Ib isoform X1 [K10356]
* Myo31DF (108163020): unconventional myosin ID [K10356]
* ninaC (108163542): neither inactivation nor afterpotential protein C [K08834; EC 2.7.11.1]
* 108158089: unconventional myosin-Va isoform X1 [K10357]
* 117185683: unconventional myosin-Vb-like isoform X1 [K10357]
* jar (108156285): myosin heavy chain 95F isoform X2 [K10358]
* 108162228: myosin-VIIa [K10359]
* ck (108162793): myosin-VIIa [K10359]
* Myo10A (108162639): unconventional myosin-XV isoform X1 [K10361]
* Mhcl (108155591): unconventional myosin-XVIIIa isoform X1 [K10362]
* Mhc (108163265): myosin heavy chain, muscle isoform X1 [K17751]
* 108158555: myosin heavy chain, non-muscle isoform X1 [K10352]
* 117185966: myosin heavy chain, non-muscle-like isoform X1 [K10352]
* 117187708: myosin heavy chain, non-muscle-like [K10352]
* 117187709: myosin heavy chain, non-muscle-like [K10352]
* 117188159: myosin heavy chain, non-muscle-like [K10352]
* 117188160: myosin heavy chain, non-muscle-like [K10352]
* 117191372: myosin heavy chain, non-muscle-like isoform X1 [K10352]
* 117195255: myosin heavy chain, non-muscle-like [K10352]
* 108161270: myosin-2 essential light chain [K12751]
* Mlc-c (108162926): myosin-2 essential light chain isoform X1 [K12751]
* 108154830: calmodulin [K12757]
* sqh (108164457): myosin regulatory light chain sqh [K12757]
* 117187266: myosin regulatory light chain sqh [K12757]
* 108150995: actin, larval muscle [K05692]
* 108154361: actin-5C [K05692]
* 108156024: actin-87E [K05692]
* 108156493: actin, indirect flight muscle [K05692]
* 108159228: actin-5C [K05692]
* 108160302: actin-57B [K05692]
* 108161538: actin, clone 302-like [K05692]
* 108162328: actin-42A-like [K05692]
* 117189116: actin, clone 302-like [K05692]
* 117190705: actin-57B-like [K05692]
* 117193102: actin-5C-like [K05692]
* 117194496: actin-5C-like [K05692]
* 117195216: actin-5C-like [K05692]
* TpnT (108164888): troponin T, skeletal muscle isoform X1 [K12046]
* wupA (108153251): troponin I isoform X1 [K12044]
* Tm2 (108157481): tropomyosin-2 isoform X1 [K10374]
